D-glycero-D-manno-heptose 7-phosphate biosynthesis in Ramlibacter humi

Class: Carbohydrate biosynthesis. Proteins placed by automatic annotation (unreviewed entries).

Sub-pathway: D-glycero-alpha-D-manno-heptose 7-phosphate and D-glycero-beta-D-manno-heptose 7-phosphate from sedoheptulose 7-phosphate
Step 1 of 1: D-sedoheptulose-7-phosphate isomerase (EC 5.3.1.28). Genes: gmhA (EZ216_17120, A0A4Z0BIS0)
  2 D-sedoheptulose 7-phosphate = D-glycero-alpha-D-manno-heptose 7-phosphate + D-glycero-beta-D-manno-heptose 7-phosphate [RHEA:27489]
